Organism: Grimontia hollisae FDAARGOS 111, genome GCF_001558255.2 (Gammaproteobacteria); 10 of 18 orthologous groups of one pathway present.

- Pgi, Glucose-6-phosphate isomerase (COG0166; EC 5.3.1.9): AL542_RS11410 (WP_005504218.1, 550 aa)
  alpha-D-glucose 6-phosphate = beta-D-fructose 6-phosphate
- PfkA, 6-phosphofructokinase, ATP- or PPi-dependent (COG0205; EC 2.7.1.11;EC 2.7.1.90): AL542_RS08705 (WP_005501449.1, 320 aa)
  beta-D-fructose 6-phosphate + ATP = beta-D-fructose 1,6-bisphosphate + ADP + H(+); beta-D-fructose 6-phosphate + diphosphate = beta-D-fructose 1,6-bisphosphate + phosphate + H(+)
- RbsK, 6-phosphofructokinase, ribokinase family (COG0524; EC 2.7.1.11): AL542_RS02415 (WP_005502403.1, 306 aa), AL542_RS04645 (WP_005506363.1, 434 aa)
  beta-D-fructose 6-phosphate + ATP = beta-D-fructose 1,6-bisphosphate + ADP + H(+)
- Fba, Fructose bisphosphate aldolase, class II (COG0191; EC 4.1.2.13): AL542_RS07080 (WP_005501961.1, 358 aa), AL542_RS17040 (WP_005505377.1, 354 aa)
  beta-D-fructose 1,6-bisphosphate = D-glyceraldehyde 3-phosphate + dihydroxyacetone phosphate
- TpiA, Triosephosphate isomerase (COG0149; EC 5.3.1.1): AL542_RS08675 (WP_005501436.1, 256 aa)
  D-glyceraldehyde 3-phosphate = dihydroxyacetone phosphate
- GapA, Glyceraldehyde-3-phosphate dehydrogenase (COG0057; EC 1.2.1.12): AL542_RS00915 (WP_005504322.1, 480 aa), AL542_RS02700 (WP_040528903.1, 337 aa), AL542_RS07090 (WP_005501965.1, 342 aa), AL542_RS14300 (WP_005503431.1, 331 aa)
  D-glyceraldehyde 3-phosphate + phosphate + NAD(+) = (2R)-3-phospho-glyceroyl phosphate + NADH + H(+)
- Pgk, 3-phosphoglycerate kinase (COG0126; EC 2.7.2.3): AL542_RS07085 (WP_005501963.1, 387 aa)
  (2R)-3-phosphoglycerate + ATP = (2R)-3-phospho-glyceroyl phosphate + ADP
- GpmI, Phosphoglycerate mutase, BPG-independent (COG0696; EC 5.4.2.12): AL542_RS08730 (WP_005501461.1, 512 aa)
  (2R)-2-phosphoglycerate = (2R)-3-phosphoglycerate
- Eno, Enolase (COG0148; EC 4.2.1.11): AL542_RS06945 (WP_005501903.1, 433 aa)
  (2R)-2-phosphoglycerate = phosphoenolpyruvate + H2O
- PykF, Pyruvate kinase (COG0469; EC 2.7.1.40): AL542_RS11905 (WP_005504037.1, 470 aa), AL542_RS15000 (WP_040528459.1, 481 aa)
  pyruvate + ATP = phosphoenolpyruvate + ADP + H(+)
Not found in this genome: Glk (COG0837), Hxk (COG5026), OxdD (COG2140), Pfk2 (COG4809), Fba1 (COG3588), FbaB (COG1830), GpmA (COG0588), ApgM (COG3635)

Pathway or system: Glycolysis.
